UDP-alpha-D-glucuronate biosynthesis in Chelonia mydas

Class: Nucleotide-sugar biosynthesis. Proteins placed by automatic annotation (unreviewed entries).

Sub-pathway: UDP-alpha-D-glucuronate from UDP-alpha-D-glucose
Step 1 of 1: UDP-glucose 6-dehydrogenase (EC 1.1.1.22). Genes: UY3_13329 (M7B289)
  UDP-alpha-D-glucose + 2 NAD(+) + H2O = UDP-alpha-D-glucuronate + 2 NADH + 3 H(+) [RHEA:23596]
